Menaquinone biosynthesis in Brevundimonas basaltis

Class: Quinol/quinone metabolism. Proteins placed by automatic annotation (unreviewed entries).

Sub-pathway: menaquinol from 1,4-dihydroxy-2-naphthoate
Step 2 of 2: demethylmenaquinone methyltransferase (EC 2.1.1.163); 2-methoxy-6-polyprenyl-1,4-benzoquinol methylase (EC 2.1.1.201). Genes: ubiE (HNQ67_001310, A0A7W8MHA1)
  a 2-demethylmenaquinol + S-adenosyl-L-methionine = a menaquinol + S-adenosyl-L-homocysteine + H(+) [RHEA:42640]
  a 2-methoxy-6-(all-trans-polyprenyl)benzene-1,4-diol + S-adenosyl-L-methionine = a 5-methoxy-2-methyl-3-(all-trans-polyprenyl)benzene-1,4-diol + S-adenosyl-L-homocysteine + H(+) [RHEA:28286]
